A KEGG organism pathway
Organism: Bacteroides parvus (Prokaryotes > Bacteria > Bacteroidota > Bacteroides)
Derived from the reference map by orthology, which does not show that the pathway is active here.

## Reaction sequence 1
(1) (S)-Malate <=> Pyruvate + CO2. (S)-Malate + NADP+ <=> Pyruvate + CO2 + NADPH + H+ (R00216, EC 1.1.1.40). Catalysed by malate dehydrogenase (oxaloacetate-decarboxylating)(NADP+): JXR92_016700.
(2) Pyruvate => Phosphoenolpyruvate. ATP + Pyruvate + Orthophosphate <=> AMP + Phosphoenolpyruvate + Diphosphate (R00206, EC 2.7.9.1). Catalysed by pyruvate, orthophosphate dikinase: ppdK (JXR92_011235).

## Reaction sequence 2 (genes listed for only part of it)
(1) CO2 + D-Ribulose 1,5-bisphosphate => 3-Phospho-D-glycerate. Reaction R00024. No gene is listed for this step.
(2) 3-Phospho-D-glycerate => 3-Phospho-D-glyceroyl phosphate. ATP + 3-Phospho-D-glycerate <=> ADP + 3-Phospho-D-glyceroyl phosphate (R01512, EC 2.7.2.3). Catalysed by phosphoglycerate kinase: JXR92_008945.
(3) 3-Phospho-D-glyceroyl phosphate => D-Glyceraldehyde 3-phosphate. D-Glyceraldehyde 3-phosphate + Orthophosphate + NAD+ <=> 3-Phospho-D-glyceroyl phosphate + NADH + H+ (R01061, EC 1.2.1.12). Catalysed by glyceraldehyde 3-phosphate dehydrogenase (phosphorylating): gap (JXR92_007885).
(4) D-Glyceraldehyde 3-phosphate <=> Glycerone phosphate (R01015, EC 5.3.1.1). Catalysed by triosephosphate isomerase (TIM): tpiA (JXR92_000405).
(5) D-Glyceraldehyde 3-phosphate + Glycerone phosphate => D-Fructose 1,6-bisphosphate. D-Fructose 1,6-bisphosphate <=> Glycerone phosphate + D-Glyceraldehyde 3-phosphate (R01068, EC 4.1.2.13). Catalysed by fructose-bisphosphate aldolase, class II: JXR92_009575; fructose-bisphosphate aldolase, class I: JXR92_001435.
(6) D-Fructose 1,6-bisphosphate => D-Fructose 6-phosphate. D-Fructose 1,6-bisphosphate + H2O <=> D-Fructose 6-phosphate + Orthophosphate (R00762, EC 3.1.3.11). Catalysed by fructose-1,6-bisphosphatase III: JXR92_010520.
(7) D-Fructose 6-phosphate + D-Glyceraldehyde 3-phosphate <=> D-Erythrose 4-phosphate + D-Xylulose 5-phosphate (R01067, EC 2.2.1.1). Catalysed by transketolase: JXR92_010140.
(8) D-Erythrose 4-phosphate + Glycerone phosphate => Sedoheptulose 1,7-bisphosphate. Sedoheptulose 1,7-bisphosphate <=> Glycerone phosphate + D-Erythrose 4-phosphate (R01829, EC 4.1.2.13). Catalysed by fructose-bisphosphate aldolase, class II: JXR92_009575; fructose-bisphosphate aldolase, class I: JXR92_001435.
(9) From the product of step 7: D-Erythrose 4-phosphate + D-Fructose 6-phosphate => Sedoheptulose 7-phosphate + D-Glyceraldehyde 3-phosphate. Sedoheptulose 7-phosphate + D-Glyceraldehyde 3-phosphate <=> D-Erythrose 4-phosphate + D-Fructose 6-phosphate (R08575, EC 2.2.1.2). Catalysed by transaldolase: fsa (JXR92_009050).
(10) From the product of step 8: Sedoheptulose 1,7-bisphosphate => Sedoheptulose 7-phosphate. Reaction R01845. No gene is listed for this step.
(11) Sedoheptulose 7-phosphate + D-Glyceraldehyde 3-phosphate <=> D-Ribose 5-phosphate + D-Xylulose 5-phosphate (R01641, EC 2.2.1.1). Catalysed by transketolase: JXR92_010140.
(12) D-Ribose 5-phosphate <=> D-Ribulose 5-phosphate (R01056, EC 5.3.1.6). Catalysed by ribose 5-phosphate isomerase B: rpiB (JXR92_010135).
(13) From the product of step 11: D-Xylulose 5-phosphate => D-Ribulose 5-phosphate. D-Ribulose 5-phosphate <=> D-Xylulose 5-phosphate (R01529, EC 5.1.3.1). Catalysed by ribulose-phosphate 3-epimerase: rpe (JXR92_000250).
(14) D-Ribulose 5-phosphate => D-Ribulose 1,5-bisphosphate. Reaction R01523. No gene is listed for this step.

## Further reactions
* Oxaloacetate => (S)-Malate. (S)-Malate + NAD+ <=> Oxaloacetate + NADH + H+ (R00342, EC 1.1.1.37). Catalysed by malate dehydrogenase: mdh (JXR92_000805), JXR92_001800.
* Oxaloacetate => Phosphoenolpyruvate. ATP + Oxaloacetate <=> ADP + Phosphoenolpyruvate + CO2 (R00341, EC 4.1.1.49). Catalysed by phosphoenolpyruvate carboxykinase (ATP): pckA (JXR92_003135).

This pathway is Carbon fixation in photosynthetic organisms - Bacteroides parvus.
KEGG pathway bhum00710
Class: Metabolism > Energy metabolism

## Modules complete in this genome
* CAM (Crassulacean acid metabolism), light (M00169)
